A KEGG organism pathway
Organism: Dickeya zeae (Prokaryotes > Bacteria > Enterobacteria > Dickeya)
The steps and any description are KEGG's general ones. This genome's genes are matched to them by orthology.

[Reaction sequence 1]
Step 1: Acetyl-CoA + Oxaloacetate <=> Citrate. Citrate + CoA <=> Acetyl-CoA + H2O + Oxaloacetate (R00351, EC 2.3.3.1). Catalysed by citrate synthase: gltA (W909_06000).
Step 2: Citrate <=> cis-Aconitate. Citrate <=> cis-Aconitate + H2O (R01325, EC 4.2.1.3). Catalysed by aconitate hydratase 2 / 2-methylisocitrate dehydratase: W909_07525, W909_16795.
Step 3: cis-Aconitate <=> Isocitrate. Isocitrate <=> cis-Aconitate + H2O (R01900, EC 4.2.1.3). Catalysed by aconitate hydratase 2 / 2-methylisocitrate dehydratase: W909_07525, W909_16795.
Step 4: Isocitrate => Glyoxylate. Isocitrate <=> Succinate + Glyoxylate (R00479, EC 4.1.3.1). Catalysed by isocitrate/methylisocitrate lyase: W909_17940.
Step 5: Acetyl-CoA + Glyoxylate <=> (S)-Malate. (S)-Malate + CoA <=> Acetyl-CoA + H2O + Glyoxylate (R00472, EC 2.3.3.9). Catalysed by malate synthase: W909_17945.
Step 6: (S)-Malate <=> Oxaloacetate. (S)-Malate + NAD+ <=> Oxaloacetate + NADH + H+ (R00342, EC 1.1.1.37). Catalysed by malate dehydrogenase: W909_02980.

[Further reactions]
2-Phosphoglycolate => Glycolate. 2-Phosphoglycolate + H2O <=> Glycolate + Orthophosphate (R01334, EC 3.1.3.18). Catalysed by phosphoglycolate phosphatase: W909_00335, W909_18465.
Hydrogen peroxide => Oxygen. 2 Hydrogen peroxide <=> Oxygen + 2 H2O (R00009, EC 1.11.1.6). Catalysed by catalase: W909_04405.
Glycine => L-Serine. 5,10-Methylenetetrahydrofolate + Glycine + H2O <=> Tetrahydrofolate + L-Serine (R00945, EC 2.1.2.1). Catalysed by glycine hydroxymethyltransferase: glyA (W909_14850).
Hydroxypyruvate => D-Glycerate. D-Glycerate + NAD+ <=> Hydroxypyruvate + NADH + H+ (R01388, EC 1.1.1.81). Catalysed by glyoxylate/hydroxypyruvate/2-ketogluconate reductase: W909_00165.
Hydroxypyruvate => D-Glycerate. D-Glycerate + NADP+ <=> Hydroxypyruvate + NADPH + H+ (R01392, EC 1.1.1.79, 1.1.1.81). Catalysed by glyoxylate/hydroxypyruvate/2-ketogluconate reductase: W909_00165.
Glycine => Ammonia. Glycine + Tetrahydrofolate + NAD+ <=> 5,10-Methylenetetrahydrofolate + Ammonia + CO2 + NADH + H+ (R01221, EC 1.4.1.27). Catalysed by glycine cleavage system P protein (glycine dehydrogenase): W909_03270; dihydrolipoyl dehydrogenase: W909_16810; glycine cleavage system T protein (aminomethyltransferase): gcvT (W909_03260); glycine cleavage system H protein: W909_03265.
Oxalate => Formate. Oxalate <=> Formate + CO2 (R00522, EC 4.1.1.2). Catalysed by oxalate decarboxylase: W909_18300.
Formate <=> CO2. Formate + NAD+ <=> H+ + CO2 + NADH (R00519, EC 1.17.1.9). Catalysed by formate dehydrogenase major subunit: W909_13240; formate dehydrogenase iron-sulfur subunit: W909_13235; formate dehydrogenase subunit gamma: W909_13230.
Glycolate <=> Glyoxylate. Glycolate + NADP+ <=> Glyoxylate + NADPH + H+ (R00465, EC 1.1.1.79). Catalysed by glyoxylate/hydroxypyruvate/2-ketogluconate reductase: W909_00165.
L-Glutamate => L-Glutamine. ATP + L-Glutamate + Ammonia <=> ADP + Orthophosphate + L-Glutamine (R00253, EC 6.3.1.2). Catalysed by glutamine synthetase: glnA (W909_20000).
D-Glycerate <=> 2-Hydroxy-3-oxopropanoate. D-Glycerate + NAD+ <=> 2-Hydroxy-3-oxopropanoate + NADH + H+ (R01745, EC 1.1.1.60). Catalysed by 2-hydroxy-3-oxopropionate reductase: garR (W909_16000).
D-Glycerate <=> 2-Hydroxy-3-oxopropanoate. D-Glycerate + NADP+ <=> 2-Hydroxy-3-oxopropanoate + NADPH + H+ (R01747, EC 1.1.1.60). Catalysed by 2-hydroxy-3-oxopropionate reductase: garR.
D-Glycerate => 2-Phospho-D-glycerate. D-Glycerate + ATP <=> 2-Phospho-D-glycerate + ADP (R08572, EC 2.7.1.165). Catalysed by glycerate 2-kinase: W909_15995.
Acetate => Acetyl-CoA. ATP + Acetate + CoA <=> AMP + Diphosphate + Acetyl-CoA (R00235, EC 6.2.1.1). Catalysed by acetyl-CoA synthetase: W909_03610.
4-Hydroxy-2-oxoglutarate <=> Pyruvate + Glyoxylate (R00470, EC 4.1.3.42). Catalysed by 2-dehydro-3-deoxyphosphogluconate aldolase / (4S)-4-hydroxy-2-oxoglutarate aldolase: W909_09175.
N-Formylderivatives => Formate. N-Formyl-L-glutamate + H2O <=> Formate + L-Glutamate (R00525, EC 3.5.1.68). Catalysed by N-formylglutamate deformylase: W909_14205.
N-Formylderivatives => Formate. 10-Formyltetrahydrofolate + H2O <=> Formate + Tetrahydrofolate (R00944, EC 3.5.1.10). Catalysed by formyltetrahydrofolate deformylase: W909_09355.
meso-Tartaric acid <=> 2-Hydroxy-3-oxosuccinate. meso-Tartaric acid + NAD+ <=> 2-Hydroxy-3-oxosuccinate + NADH + H+ (R02545, EC 1.1.1.93). Catalysed by tartrate dehydrogenase/decarboxylase / D-malate dehydrogenase: W909_04140.
(R,R)-Tartaric acid <=> 2-Hydroxy-3-oxosuccinate. (R,R)-Tartaric acid + NAD+ <=> 2-Hydroxy-3-oxosuccinate + NADH + H+ (R06180, EC 1.1.1.93). Catalysed by tartrate dehydrogenase/decarboxylase / D-malate dehydrogenase: W909_04140.

[Compounds on the reference map, across all species]
Oxygen; CO2; Ammonia; Pyruvate; Acetyl-CoA; L-Glutamate; 2-Oxoglutarate; Hydrogen peroxide; Acetate; Oxaloacetate; Glycine; Succinate; Glyoxylate; Formate; L-Glutamine; L-Serine; Succinyl-CoA; Propanoyl-CoA; Glycerone phosphate; Butanoyl-CoA; (S)-Malate; Citrate; Glycolate; Hydroxypyruvate; 3-Phospho-D-glycerate; Oxalate; D-Glycerate; Glycolaldehyde; Isocitrate; Oxalyl-CoA; Acetoacetyl-CoA; cis-Aconitate; meso-Tartaric acid; 2-Phospho-D-glycerate; (S)-Methylmalonyl-CoA; Formyl-CoA; Crotonoyl-CoA; Pentanoyl-CoA; (R,R)-Tartaric acid; Dihydroxyfumarate; 2-Phosphoglycolate; 4-Hydroxy-2-oxoglutarate; 2-Hydroxy-3-oxopropanoate; D-Ribulose 1,5-bisphosphate; (R)-Methylmalonyl-CoA; Ethylene glycol; Mesaconate; 3-Ethylmalate; 3-Oxalomalate; 3-Propylmalate; Formyl phosphate; 2-Hydroxy-3-oxoadipate; 2-Hydroxy-3-oxosuccinate; trans-2,3-Epoxysuccinate; (R)-3-Hydroxybutanoyl-CoA; L-threo-3-Methylaspartate; L-Malyl-CoA; L-erythro-3-Methylmalyl-CoA; 2-Methylfumaryl-CoA; N-Formylderivatives; (2S)-Ethylmalonyl-CoA; (2S)-Methylsuccinyl-CoA; (2R)-Ethylmalonyl-CoA; D-Ribulose 1-phosphate

This pathway is Glyoxylate and dicarboxylate metabolism - Dickeya zeae.
KEGG pathway dzc00630
Class: Metabolism > Carbohydrate metabolism

[Modules complete in this genome]
Glyoxylate cycle (M00012)
Glycine cleavage system (M00621)

[Related pathways]
Glycolysis / Gluconeogenesis; Citrate cycle (TCA cycle); Pentose phosphate pathway; Ascorbate and aldarate metabolism; Fatty acid degradation; Purine metabolism; Alanine, aspartate and glutamate metabolism; Glycine, serine and threonine metabolism; Pyruvate metabolism; Carbon fixation in photosynthetic organisms; Vitamin B6 metabolism; Nitrogen metabolism
